LPS lipid A biosynthesis in Draconibacterium halophilum

Class: Bacterial outer membrane biogenesis. Proteins placed by automatic annotation (unreviewed entries).

Member: UDP-3-O-(3-hydroxymyristoyl)glucosamine N-acyltransferase (EC 2.3.1.191). Genes: lpxD (G0Q07_04270, A0A6C0R9G9)
  a UDP-3-O-[(3R)-3-hydroxyacyl]-alpha-D-glucosamine + a (3R)-hydroxyacyl-[ACP] = a UDP-2-N,3-O-bis[(3R)-3-hydroxyacyl]-alpha-D-glucosamine + holo-[ACP] + H(+) [RHEA:53836]
